Lysine biosynthesis in unclassified Muribaculaceae (metagenomic species pangenome msp_0862)
Subsystem of Gut microbiome atlas model msp_0862, a genome-scale metabolic model of unclassified Muribaculaceae (metagenomic species pangenome msp_0862). It holds 11 reactions.
The model file names no subsystems; reactions are grouped by the subsystem or pathway that their identifiers have in BiGG, VMH, KEGG or MetaCyc, so a group may be only a fragment of its pathway.

reaction | equation | compartment | EC | gene rule | PMID
rxn01972: N6-Acetyl-LL-2,6-diaminoheptanedioate amidohydrolase | H2O + N-acetyl-LL-2,6-diaminopimelate -> Acetate + LL-2,6-Diaminopimelate | cytosol | 3.5.1.47 | - | -
rxn01973: N-Succinyl-LL-2,6-diaminoheptanedioate amidohydrolase | H2O + N-Succinyl-L-2,6-diaminopimelate <-> Succinate + LL-2,6-Diaminopimelate | cytosol | 3.5.1.18 | - | -
rxn01974: LL-2,6-Diaminoheptanedioate 2-epimerase | LL-2,6-Diaminopimelate <-> meso-2,6-Diaminopimelate | cytosol | 5.1.1.7 | - | -
rxn00313: meso-2,6-Diaminoheptanedioate carboxy-lyase | H+ + meso-2,6-Diaminopimelate -> CO2 + L-Lysine | cytosol | 4.1.1.20 | - | -
rxn02011: UDP-N-acetylmuramoyl-L-alanyl-D-glutamate:meso-2,6- | ATP + meso-2,6-Diaminopimelate + UDP-N-acetylmuramoyl-L-alanyl-D-glutamate -> ADP + Phosphate + H+ + UDP-N-acetylmuramoyl-L-alanyl-D-gamma-glutamyl-meso-2-6-diaminopimelate | cytosol | 6.3.2.13 | - | -
rxn03164: UDP-N-acetylmuramoyl-L-alanyl-D-glutamyl-meso-2,6- | ATP + Ala-Ala + UDP-N-acetylmuramoyl-L-alanyl-D-gamma-glutamyl-meso-2-6-diaminopimelate -> ADP + Phosphate + H+ + UDP-N-acetylmuramoyl-L-alanyl-D-glutamyl-6-carboxy-L-lysyl-D-alanyl- D-alanine | cytosol | 6.3.2.10, 6.3.2.15 | - | -
rxn07441: LL-2,6-diaminoheptanedioate:2-oxoglutarate aminotransferase | 2-Oxoglutarate + LL-2,6-Diaminopimelate -> H2O + L-Glutamate + H+ + tetrahydrodipicolinate | cytosol | 2.6.1.83 | - | -
rxn03086: Acetyl-L,L-diaminopimelate aminotransferase | 2-Oxoglutarate + N-acetyl-LL-2,6-diaminopimelate <-> L-Glutamate + L-2-Acetamido-6-oxopimelate | cytosol | 2.6.1.- | - | -
rxn03087: N-Succinyl-L-2,6-diaminoheptanedioate:2-ocoglytarate | 2-Oxoglutarate + N-Succinyl-L-2,6-diaminopimelate <-> L-Glutamate + N-Succinyl-L-2-amino-6-oxopimelate | cytosol | 2.6.1.17 | - | -
rxn03030: Acetyl-CoA:L-2,3,4,5-tetrahydrodipicolinate N2-acetyltransferase | H2O + Acetyl-CoA + tetrahydrodipicolinate <-> CoA + L-2-Acetamido-6-oxopimelate | cytosol | 2.3.1.89 | - | -
rxn02929: 2,3,4,5-Tetrahydrodipicolinate:NADP+ oxidoreductase | NADP + tetrahydrodipicolinate <-> NADPH + H+ + Dihydrodipicolinate | cytosol | 1.3.1.26 | - | -